MapMan bin: Vesicle trafficking > post-Golgi trafficking > vesicle tethering > RAB-GTPase activities > D-class RAB GTPase
Species: Vanilla planifolia
Database: MapMan bin assignment (PLAZA 5.0)
Identifier: 22.3.4.1.4
Parent bin: Vesicle trafficking > post-Golgi trafficking > vesicle tethering > RAB-GTPase activities

Genes assigned to this bin (4):
HPP92_001528 HPP92_002097 HPP92_024145 HPP92_027850
